One subsystem of AGORA2 Lactobacillus vaccinostercus DSM 20634, a genome-scale metabolic model of Lactobacillus vaccinostercus DSM 20634, version 2.01: 6 reactions.
Reactions are grouped by the subsystem they have in other AGORA2 strains.

- ATP + Cobinamide + H+ <=> Adenosyl cobinamide + triphosphate(5-) in the cytoplasm. Cobinamide adenyltransferase (EC 2.5.1.17), no gene assigned. MetaNetX MNXR81868.
- Adenosyl cobinamide + ATP => Adenosyl cobinamide phosphate + ADP + H+ in the cytoplasm. Adenosyl cobinamide kinase (EC 2.7.1.156), no gene assigned. MetaNetX MNXR81559.
- Adenosyl cobinamide phosphate + GTP + H+ => Adenosine-GDP-cobinamide + Diphosphate in the cytoplasm. Adenosyl cobinamide phosphate guanyltransferase (EC 2.7.1.156), no gene assigned. MetaNetX MNXR356.
- Adenosine-GDP-cobinamide + N1-(alpha-D-ribosyl)-5,6-dimethylbenzimidazole => Adenosylcobalamin + GMP + H+ in the cytoplasm. Adenosylcobalamin 5-phosphate synthase (EC 3.1.3.73), no gene assigned. MetaNetX MNXR81563.
- 2 S-Adenosyl-L-methionine + Coproporphyrinogen III => 2 CO2 + 2 5-Deoxyadenosine + 2 L-methionine + Protoporphyrinogen IX in the cytoplasm. Oxygen Independent coproporphyrinogen-III oxidase (EC 1.3.99.22), no gene assigned. MetaNetX MNXR1273.
- N1-(5-Phospho-alpha-D-ribosyl)-5,6-dimethylbenzimidazole + H2O => phosphate + N1-(alpha-D-ribosyl)-5,6-dimethylbenzimidazole in the cytoplasm. alpha-ribazole 5-phosphate phosphatase (EC 3.1.3.-), no gene assigned. MetaNetX MNXR4671.

Subsystem: Vitamin B12 metabolism